# Glycerolipid metabolism - Mycolicibacter virginiensis
KEGG pathway mvm00561
Organism: Mycolicibacter virginiensis (Prokaryotes > Bacteria > Actinomycetota > Mycolicibacter)
Derived from the reference map by orthology, which does not show that the pathway is active here.
Class: Metabolism > Lipid metabolism

Acylglycerol degradation (module M00098, complete in this genome)
1. Triacylglycerol => 1,2-Diacyl-sn-glycerol. Triacylglycerol + H2O <=> 1,2-Diacyl-sn-glycerol + Fatty acid (R02250, EC 3.1.1.3). Catalysed by triacylglycerol lipase: MJO54_12290.
2. 1,2-Diacyl-sn-glycerol => 1-Acylglycerol. 1,2-Diacyl-sn-glycerol + H2O <=> 1-Acylglycerol + Fatty acid (R02687, EC 3.1.1.3). Catalysed by triacylglycerol lipase: MJO54_12290.
3. 1-Acylglycerol => Glycerol. 1-Acylglycerol + H2O <=> Glycerol + Fatty acid (R01351, EC 3.1.1.23). Catalysed by acylglycerol lipase: MJO54_00780.

Further reactions
- sn-Glycerol 3-phosphate => 1-Acyl-sn-glycerol 3-phosphate. sn-Glycerol 3-phosphate + Acyl-CoA <=> 1-Acyl-sn-glycerol 3-phosphate + CoA (R00851, EC 2.3.1.15). Catalysed by glycerol-3-phosphate O-acyltransferase: MJO54_07800.
- 1-Acyl-sn-glycerol 3-phosphate => Phosphatidate. Phosphatidate + CoA <=> 1-Acyl-sn-glycerol 3-phosphate + Acyl-CoA (R02241, EC 2.3.1.51). Catalysed by 1-acyl-sn-glycerol-3-phosphate acyltransferase: MJO54_09665.
- 1,2-Diacyl-sn-glycerol => Triacylglycerol. Triacylglycerol + CoA <=> 1,2-Diacyl-sn-glycerol + Acyl-CoA (R02251, EC 2.3.1.20). Catalysed by wax synthase / diacylglycerol O-acyltransferase: MJO54_16875, MJO54_21975, MJO54_20370, MJO54_20555, MJO54_00960, MJO54_07790, MJO54_14270, MJO54_14955, MJO54_14960; diacylglycerol O-acyltransferase / trehalose O-mycolyltransferase / mycolyltransferase Ag85: MJO54_17530, MJO54_22555, MJO54_22870, MJO54_11295.
- sn-Glycerol 3-phosphate => Glycerol. sn-Glycerol 3-phosphate + H2O <=> Glycerol + Orthophosphate (R00841, EC 3.1.3.21). Catalysed by glycerol-1-phosphatase: MJO54_10610.
- Glycerol => sn-Glycerol 3-phosphate. ATP + Glycerol <=> ADP + sn-Glycerol 3-phosphate (R00847, EC 2.7.1.30). Catalysed by glycerol kinase: glpK (MJO54_21625).
- 1,2-Diacyl-sn-glycerol => Phosphatidate. ATP + 1,2-Diacyl-sn-glycerol <=> ADP + Phosphatidate (R02240, EC 2.7.1.107). Catalysed by diacylglycerol kinase (ATP): MJO54_09120.
- D-Glyceraldehyde <=> D-Glycerate. D-Glyceraldehyde + NAD+ + H2O <=> D-Glycerate + NADH + H+ (R01752, EC 1.2.1.3). Catalysed by aldehyde dehydrogenase (NAD+): MJO54_15770, MJO54_22975, MJO54_19150, MJO54_19595, MJO54_19820, MJO54_20255, MJO54_01000.
- D-Glycerate => 2-Phospho-D-glycerate. D-Glycerate + ATP <=> 2-Phospho-D-glycerate + ADP (R08572, EC 2.7.1.165). Catalysed by glycerate 2-kinase: MJO54_09540.
- Glycerol <=> D-Glyceraldehyde. Glycerol + NADP+ <=> D-Glyceraldehyde + NADPH + H+ (R01041, EC 1.1.1.2). Catalysed by alcohol dehydrogenase (NADP+): MJO54_15890.

Modules complete in this genome
- Acylglycerol degradation (M00098)
